Lipoate biosynthesis in Paradesulfovibrio bizertensis SY-1

Genome GCF_021391355.1 (Thermodesulfobacteriota); 2 of 3 orthologous groups present.

- LipA, Lipoate synthase (COG0320; EC 2.8.1.8): LWC08_RS07725 (WP_233812618.1, 287 aa)
  [[Fe-S] cluster scaffold protein carrying a second [4Fe-4S](2+) cluster] + N(6)-octanoyl-L-lysyl-[protein] + 2 oxidized [2Fe-2S]-[ferredoxin] + 2 S-adenosyl-L-methionine + 4 H(+) = [[Fe-S] cluster scaffold protein] + N(6)-[(R)-dihydrolipoyl]-L-lysyl-[protein] + 4 Fe(3+) + 2 hydrogen sulfide + 2 5'-deoxyadenosine + 2 L-methionine + 2 reduced [2Fe-2S]-[ferredoxin]
- LipB, Lipoate-protein ligase B (COG0321; EC 2.3.1.181): LWC08_RS07730 (WP_078685479.1, 227 aa)
  octanoyl-[ACP] + L-lysyl-[protein] = N(6)-octanoyl-L-lysyl-[protein] + holo-[ACP] + H(+)
Not found in this genome: LplA (COG0095)
